Organism: Homo sapiens
Modification: phosphorylation
Evidence: text mining, prediction, high-throughput screens or automatic expansion of pathway diagrams; not curated as such by hand; the effect may be indirect

Proteins and sites reported downstream:
1. HDAC2: Ser394 [REACH]
2. HLCS: Ser79 [PhosphoNetworks]

Upstream protein: TRIB2
Protein name: Tribbles homolog 2